L-phenylalanine biosynthesis in Paenactinomyces guangxiensis

Class: Amino-acid biosynthesis. Proteins placed by automatic annotation (unreviewed entries).

Sub-pathway: phenylpyruvate from prephenate
Step 1 of 1: prephenate dehydratase (EC 4.2.1.51). Genes: pheA (H1191_18035, A0A7W1WUB9)
  prephenate + H(+) = 3-phenylpyruvate + CO2 + H2O [RHEA:21648]
